Organism: Brassica rapa
Source: MapMan bin assignment (PLAZA 5.0)

Genes assigned to this bin (5):
BraA03t13546Z, BraA06t25897Z, BraA07t29097Z, BraA07t29619Z, BraA07t31200Z

MapMan bin: Phytohormone action > abscisic acid > transport > abscisic acid transporter (AIT)
Identifier: 11.1.4.1
Parent bin: Phytohormone action > abscisic acid > transport
